# Chromatin organisation > nucleosome remodeling > SWI/SNF chromatin remodeling complexes > core modules > component SWI3

Organism: Fragaria vesca
Source: MapMan bin assignment (PLAZA 5.0)

Genes assigned to this bin (4):
FvH4_3g02280, FvH4_5g08750, FvH4_2g27500, FvH4_2g08620

Identifier: 12.4.1.1.2
Parent bin: Chromatin organisation > nucleosome remodeling > SWI/SNF chromatin remodeling complexes > core modules
